Gut microbiome atlas model msp_1131: Pyruvate metabolism
Organism: unclassified Eggerthella (metagenomic species pangenome msp_1131)
8 reactions.
The model file names no subsystems; reactions are grouped by the subsystem or pathway that their identifiers have in BiGG, VMH, KEGG or MetaCyc, so a group may be only a fragment of its pathway.

1. (S)-Malate:NADP+ oxidoreductase(oxaloacetate-decarboxylating) (rxn00159), EC 1.1.1.38, 1.1.1.39, 1.1.1.40, 4.1.1.3
   NAD + L-Malate <=> NADH + CO2 + Pyruvate  (cytosol)

2. ATP:pyruvate,water phosphotransferase (rxn00147), EC 2.7.9.2
   H2O + ATP + Pyruvate => Phosphate + AMP + Phosphoenolpyruvate + H+  (cytosol)

3. ATP:pyruvate,orthophosphate phosphotransferase (rxn00151), EC 2.7.9.1
   PPi + AMP + Phosphoenolpyruvate => ATP + Phosphate + Pyruvate + H+  (cytosol)

4. (S)-Malate:NADP+ oxidoreductase(oxaloacetate-decarboxylating) (rxn00161), EC 1.1.1.38, 1.1.1.39, 1.1.1.40, 4.1.1.3
   NADP + L-Malate <=> NADPH + CO2 + Pyruvate  (cytosol)

5. NTP:pyruvate O2-phosphotransferase (rxn01667), EC 2.7.1.40
   Phosphoenolpyruvate + NDP => Pyruvate + NTP  (cytosol)

6. Oxaloacetate carboxy-lyase (rxn00162), EC 4.1.1.3
   Oxaloacetate + H+ => CO2 + Pyruvate  (cytosol)

7. Acetyl-CoA hydrolase (rxn00170), EC 3.1.2.1
   H2O + Acetyl-CoA => CoA + Acetate + H+  (cytosol)

8. S-(2-Hydroxyacyl)glutathione hydrolase (rxn01274), EC 3.1.2.6
   H2O + (R)-S-Lactoylglutathione => GSH + H+ + D-Lactate  (cytosol)